(R)-mevalonate biosynthesis in Mytilinidion resinicola

Class: Metabolic intermediate biosynthesis. Proteins placed by automatic annotation (unreviewed entries).

Sub-pathway: (R)-mevalonate from acetyl-CoA
Step 3 of 3: hydroxymethylglutaryl-CoA reductase (NADPH) (EC 1.1.1.34). Genes: BDZ99DRAFT_484581 (A0A6A6Z4S8)
  (R)-mevalonate + 2 NADP(+) + CoA = (3S)-3-hydroxy-3-methylglutaryl-CoA + 2 NADPH + 2 H(+) [RHEA:15989]
